Urea degradation in Shimia thalassica

Class: Nitrogen metabolism. Proteins placed by automatic annotation (unreviewed entries).

Sub-pathway: CO(2) and NH(3) from urea (urease route)
Step 1 of 1: urease (EC 3.5.1.5). Genes: ureC1 (PH7735_00119, A0A0P1HZZ5), ureA (PH7735_00122, A0A0P1IBA3), ureB1 (PH7735_00120, A0A0P1IKY4)
  urea + 2 H2O + H(+) = hydrogencarbonate + 2 NH4(+) [RHEA:20557]
